RNA polymerase in Salmonella enterica sub enterica serovar Typhimurium LT2

Genome GCF_000006945.2 (Gammaproteobacteria); 8 of 16 orthologous groups present.

- RpoA, DNA-directed RNA polymerase, alpha subunit/40 kD subunit (COG0202): STM3415 (NP_462319.1, 329 aa)
- RpoB, DNA-directed RNA polymerase, beta subunit/140 kD subunit (COG0085): STM4153 (NP_463022.1, 1342 aa)
- RpoC, DNA-directed RNA polymerase, beta' subunit/160 kD subunit (COG0086): STM4154 (NP_463023.1, 1407 aa)
- RpoD, DNA-directed RNA polymerase, sigma subunit (sigma70/sigma32) (COG0568): STM2924 (NP_461845.1, 330 aa), STM3211 (NP_462126.3, 660 aa), STM3568 (NP_462469.1, 284 aa)
- RpoE, DNA-directed RNA polymerase specialized sigma subunit, sigma24 family (COG1595): STM2640 (NP_461575.1, 191 aa)
- RpoN, DNA-directed RNA polymerase specialized sigma subunit, sigma54 homolog (COG1508): STM3320 (NP_462230.1, 477 aa)
- RpoZ, DNA-directed RNA polymerase, subunit K/omega (COG1758): STM3741 (NP_462641.1, 91 aa)
- FliA, DNA-directed RNA polymerase specialized sigma subunit (COG1191): STM1956 (NP_460909.1, 239 aa)
Not found in this genome: RpoE (COG3343), RpoEps (COG5503), RpoF (COG1460), RPB5 (COG2012), RPB7 (COG1095), RPB9 (COG1594), RPB11 (COG1761), RPC10 (COG1996)
